Organism: Metamycoplasma alkalescens 14918. Proteins placed by automatic annotation (unreviewed entries).

Member: glycine hydroxymethyltransferase (EC 2.1.2.1). Genes: glyA (MALK_4080, N9UAW7)
  (6R)-5,10-methylene-5,6,7,8-tetrahydrofolate + glycine + H2O = (6S)-5,6,7,8-tetrahydrofolate + L-serine [RHEA:15481]
Member: methenyltetrahydrofolate cyclohydrolase (EC 3.5.4.9); methylenetetrahydrofolate dehydrogenase (NADP(+)) (EC 1.5.1.5). Genes: folD (MALK_0410, N9U0S1)
  (6R)-5,10-methenyltetrahydrofolate + H2O = (6R)-10-formyltetrahydrofolate + H(+) [RHEA:23700]
  (6R)-5,10-methylene-5,6,7,8-tetrahydrofolate + NADP(+) = (6R)-5,10-methenyltetrahydrofolate + NADPH [RHEA:22812]

Pathway: tetrahydrofolate interconversion (one-carbon metabolism) in Metamycoplasma alkalescens 14918.
